Dimethylallyl diphosphate biosynthesis in Endozoicomonas montiporae

Class: Isoprenoid biosynthesis. Proteins placed by automatic annotation (unreviewed entries).

Sub-pathway: dimethylallyl diphosphate from (2E)-4-hydroxy-3-methylbutenyl diphosphate
Step 1 of 1: 4-hydroxy-3-methylbut-2-enyl diphosphate reductase (EC 1.17.7.4). Genes: ispH (GZ77_08790, A0A081N7M7)
  isopentenyl diphosphate + 2 oxidized [2Fe-2S]-[ferredoxin] + H2O = (2E)-4-hydroxy-3-methylbut-2-enyl diphosphate + 2 reduced [2Fe-2S]-[ferredoxin] + 2 H(+) [RHEA:24488]
  dimethylallyl diphosphate + 2 oxidized [2Fe-2S]-[ferredoxin] + H2O = (2E)-4-hydroxy-3-methylbut-2-enyl diphosphate + 2 reduced [2Fe-2S]-[ferredoxin] + 2 H(+) [RHEA:24825]
